Organism: Chlamydomonas reinhardtii
Source: MapMan bin assignment (PLAZA 5.0)

Genes assigned to this bin (6):
- CHLRE_08g367600v5 (uncharacterized protein)
- CHLRE_16g664250v5 (uncharacterized protein)
- CHLRE_16g685550v5 (uncharacterized protein)
- CHLRE_17g717350v5 (uncharacterized protein)
- CHLRE_03g172850v5 (uncharacterized protein)
- CHLRE_12g558450v5 (uncharacterized protein)

MapMan bin: Enzyme classification > EC_2 transferases > EC_2.5 transferase transferring alkyl or aryl group, other than methyl group
Identifier: 50.2.5
Parent bin: Enzyme classification > EC_2 transferases
